Organism: Roseovarius faecimaris. Proteins placed by automatic annotation (unreviewed entries).

Sub-pathway: D-ribose 5-phosphate from D-ribulose 5-phosphate (non-oxidative stage)
Step 1 of 1: ribose-5-phosphate isomerase (EC 5.3.1.6). Genes: rpiA (EI983_16455, A0A6I6IU90)
  aldehydo-D-ribose 5-phosphate = D-ribulose 5-phosphate [RHEA:14657]

Sub-pathway: D-glyceraldehyde 3-phosphate and beta-D-fructose 6-phosphate from D-ribose 5-phosphate and D-xylulose 5-phosphate (non-oxidative stage)
Step 2 of 3: transaldolase (EC 2.2.1.2). Genes: fsa (EI983_13840, A0A6I6J3C5)
  D-sedoheptulose 7-phosphate + D-glyceraldehyde 3-phosphate = D-erythrose 4-phosphate + beta-D-fructose 6-phosphate [RHEA:17053]

Sub-pathway: D-ribulose 5-phosphate from D-glucose 6-phosphate (oxidative stage)
Step 1 of 3: glucose-6-phosphate dehydrogenase (NADP(+)) (EC 1.1.1.49); glucose-6-phosphate dehydrogenase [NAD(P)(+)] (EC 1.1.1.363). Genes: zwf (EI983_07980, A0A6I6IQT4)
  D-glucose 6-phosphate + NADP(+) = 6-phospho-D-glucono-1,5-lactone + NADPH + H(+) [RHEA:15841]
Step 2 of 3: 6-phosphogluconolactonase (EC 3.1.1.31). Genes: pgl (EI983_07985, A0A6I6IQ10)
  6-phospho-D-glucono-1,5-lactone + H2O = 6-phospho-D-gluconate + H(+) [RHEA:12556]
Step 3 of 3: phosphogluconate dehydrogenase (NADP(+)-dependent, decarboxylating) (EC 1.1.1.44). Genes: gndA (EI983_01320, A0A6I6IMH1)
  6-phospho-D-gluconate + NADP(+) = D-ribulose 5-phosphate + CO2 + NADPH [RHEA:10116]

Pathway: pentose phosphate pathway (carbohydrate degradation) in Roseovarius faecimaris.
